# Or4d11
Organism: Mus musculus (translated from human by orthology)
Evidence: text mining, prediction, high-throughput screens or automatic expansion of pathway diagrams; not curated as such by hand
Identifier: Q8VFV0

Text-mined or predicted regulation:
1. Transcription factors without a cited paper, each regulates transcription of Or4d11: E2f1, Tal1 [PAZAR, DoRothEA confidence D]; Esr1 [HOCOMOCO, JASPAR, PAZAR, DoRothEA confidence C]